One subsystem of 1578165.6 (emmamglass/ProbioticsAndWomensHealth), a genome-scale metabolic model of Mycobacteroides saopaulense: 13 reactions and 16 genes.
The model file names no subsystems; reactions are grouped by the subsystem or pathway that their identifiers have in BiGG, VMH, KEGG or MetaCyc, so a group may be only a fragment of its pathway.
Gene identifiers with a prefix, such as dva:DAD186_15460, appear to be sequence matches in KEGG and can belong to other species.

1. ATP:5-fluorouridine 5'-phosphotransferase, EC 2.7.1.48
   5-Fluorouridine + ATP <=> 5-Fluorouridine monophosphate + ADP + H+  (cytosol)
   Genes: dva:DAD186_15460 or cpy:Cphy_0965

2. acetyl-CoA:acetylhydrazine N-acetyltransferase, EC 2.3.1.5
   Acetylhydrazine + Acetyl-CoA => Diacetylhydrazine + CoA  (cytosol)
   Genes: mthd:A3224_07940

3. acetyl-CoA: isoniazid N-acetyltransferase, EC 2.3.1.5
   Isoniazid + Acetyl-CoA => N-Acetylisoniazid + CoA  (cytosol)
   Genes: mthd:A3224_07940

4. 6-Methylthiopurine 5'-Monophosphate Ribonucleotide:Diphosphate Phospho-D-Ribosyltransferase, EC 2.4.2.8
   6-Methylmercaptopurine + PRPP <=> 6-Methylthioinosine-5'-monophosphate + PPi + H+  (cytosol)
   Genes: msao:MYCSP_02200

5. 6-Thioinosine 5'-Monophosphate:Diphosphate Phospho-D-Ribosyltransferase, EC 2.4.2.8
   Mercaptopurine + PRPP <=> 6-Thioinosine 5'-monophosphate + PPi + H+  (cytosol)
   Genes: msao:MYCSP_02200

6. 6-thioinosine 5'-monophosphate:NAD+ oxidoreductase, EC 1.1.1.205
   6-Thioinosine 5'-monophosphate + H2O + NAD <=> 6-Thioxanthine 5'-monophosphate + NADH + H+  (cytosol)
   Genes: cau:Caur_0616 or msao:MYCSP_17175 or pdj:D0907_03955 or msao:MYCSP_10920 or msao:MYCSP_17170

7. 6-Thioxanthine 5'-Monophosphate:L-Glutamine Amido-Ligase (Amp-Forming), EC 6.3.5.2
   H2O + ATP + L-Glutamine + 6-Thioxanthine 5'-monophosphate <=> 6-Thioguanosine monophosphate + PPi + AMP + L-Glutamate + 3 H+  (cytosol)
   Genes: msao:MYCSP_17160

8. 6-Thioguanosine Monophosphate:Diphosphate Phospho-D-Ribosyltransferase, EC 2.4.2.8
   Thioguanine + PRPP <=> 6-Thioguanosine monophosphate + PPi + H+  (cytosol)
   Genes: msao:MYCSP_02200

9. 5'-deoxy-5-fluorocytidine aminohydrolase, EC 3.5.4.5
   5'-Deoxy-5-fluorocytidine + H2O + H+ <=> Doxifluridine + NH3  (cytosol)
   Genes: msao:MYCSP_16935 or dau:Daud_2046

10. 5'-deoxy-5-fluorouridine:phosphate deoxy-alpha-D-ribosyltransferase, EC 2.4.2.4
   5-FU + 5-Deoxyribose-1-phosphate => Phosphate + Doxifluridine  (cytosol)
   Genes: msao:MYCSP_16930

11. 5-fluorodeoxyuridine:phosphate deoxy-alpha-D-ribosyltransferase, EC 2.4.2.4
   deoxyribose-1-phosphate + 5-FU => Floxuridine + Phosphate  (cytosol)
   Genes: msao:MYCSP_16930

12. 5,6-dihydro-5-fluorouracil amidohydrolase, EC 3.5.2.2
   5-Fluorodihydrouracil + H2O <=> 2-Fluoro-3-ureidopropionic acid + H+  (cytosol)
   Genes: msao:MYCSP_12555

13. alpha-fluoro-beta-ureidopropionic acid amidohydrolase, EC 3.5.1.6
   2-Fluoro-3-ureidopropionic acid + H2O + 2 H+ => alpha-Fluoro-beta-alanine + CO2 + NH3  (cytosol)
   Genes: pbj:VN24_09585 or msao:MYCSP_12560

Subsystem: Drug metabolism - other enzymes